Organism: Eubacterium ramulus ATCC 29099. Proteins placed by automatic annotation (unreviewed entries).

Sub-pathway: AMP from IMP
Step 1 of 2: adenylosuccinate synthase (EC 6.3.4.4). Genes: purA (HMPREF0373_01084, U2Q0J9)
  IMP + L-aspartate + GTP = N(6)-(1,2-dicarboxyethyl)-AMP + GDP + phosphate + 2 H(+) [RHEA:15753]
Step 2 of 2: adenylosuccinate lyase (EC 4.3.2.2). Genes: HMPREF0373_02952 (U2QLU8)
  (2S)-2-[5-amino-1-(5-phospho-beta-D-ribosyl)imidazole-4-carboxamido]succinate = 5-amino-1-(5-phospho-beta-D-ribosyl)imidazole-4-carboxamide + fumarate [RHEA:23920]
  N(6)-(1,2-dicarboxyethyl)-AMP = fumarate + AMP [RHEA:16853]

Pathway: AMP biosynthesis via de novo pathway (purine metabolism) in Eubacterium ramulus ATCC 29099.
